MapMan bin: Carbohydrate metabolism > nucleotide sugar biosynthesis > UDP-N-acetylglucosamine biosynthesis
Species: Marchantia polymorpha
Database: MapMan bin assignment (MapMan store resource 538)
Identifier: 3.13.9
Parent bin: Carbohydrate metabolism > nucleotide sugar biosynthesis
Child terms with annotated genes: Carbohydrate metabolism > nucleotide sugar biosynthesis > UDP-N-acetylglucosamine biosynthesis > de novo biosynthesis (5); Carbohydrate metabolism > nucleotide sugar biosynthesis > UDP-N-acetylglucosamine biosynthesis > salvage biosynthesis (1)

Carbohydrate metabolism > nucleotide sugar biosynthesis > UDP-N-acetylglucosamine biosynthesis > de novo biosynthesis (5):
mapoly0046s0019 mapoly0019s0078 mapoly0131s0027 mapoly0074s0077 mapoly0089s0037

Carbohydrate metabolism > nucleotide sugar biosynthesis > UDP-N-acetylglucosamine biosynthesis > salvage biosynthesis (1):
- mapoly0122s0046
